D-ribose degradation in Niallia nealsonii

Class: Carbohydrate metabolism. Proteins placed by automatic annotation (unreviewed entries).

Sub-pathway: D-ribose 5-phosphate from beta-D-ribopyranose
Step 2 of 2: ribokinase (EC 2.7.1.15). Genes: rbsK (CWS01_11805, A0A2N0Z1S4)
  D-ribose + ATP = D-ribose 5-phosphate + ADP + H(+) [RHEA:13697]
